L-isoleucine biosynthesis in Aureitalea marina

Class: Amino-acid biosynthesis. Proteins placed by automatic annotation (unreviewed entries).

Sub-pathway: 2-oxobutanoate from L-threonine
Step 1 of 1: threonine ammonia-lyase (EC 4.3.1.19). Genes: ilvA (BST85_00980, A0A2S7KM13)
  L-threonine = 2-oxobutanoate + NH4(+) [RHEA:22108]

Sub-pathway: L-isoleucine from 2-oxobutanoate
Step 1 of 4: acetolactate synthase (EC 2.2.1.6). Genes: BST85_00970 (A0A2S7KLZ4)
  2 pyruvate + H(+) = (2S)-2-acetolactate + CO2 [RHEA:25249]
Step 2 of 4: ketol-acid reductoisomerase (NADP(+)) (EC 1.1.1.86); ketol-acid reductoisomerase [NAD(P)(+)] (EC 1.1.1.383). Genes: ilvC (BST85_00975, A0A2S7KLW6)
  (2R)-2,3-dihydroxy-3-methylbutanoate + NADP(+) = (2S)-2-acetolactate + NADPH + H(+) [RHEA:22068]
  (2R,3R)-2,3-dihydroxy-3-methylpentanoate + NADP(+) = (S)-2-ethyl-2-hydroxy-3-oxobutanoate + NADPH + H(+) [RHEA:13493]
Step 3 of 4: dihydroxy-acid dehydratase (EC 4.2.1.9). Genes: ilvD (BST85_00960, A0A2S7KLY0)
  (2R)-2,3-dihydroxy-3-methylbutanoate = 3-methyl-2-oxobutanoate + H2O [RHEA:24809]
  (2R,3R)-2,3-dihydroxy-3-methylpentanoate = (S)-3-methyl-2-oxopentanoate + H2O [RHEA:27694]
Step 4 of 4: branched-chain-amino-acid transaminase (EC 2.6.1.42). Genes: BST85_02110 (A0A2S7KMH3), BST85_09070 (A0A2S7KQX5)
  L-valine + 2-oxoglutarate = 3-methyl-2-oxobutanoate + L-glutamate [RHEA:24813]
  L-leucine + 2-oxoglutarate = 4-methyl-2-oxopentanoate + L-glutamate [RHEA:18321]
  L-isoleucine + 2-oxoglutarate = (S)-3-methyl-2-oxopentanoate + L-glutamate [RHEA:24801]
